# Vitamin digestion and absorption - Lutzomyia longipalpis
KEGG pathway lll04977
Organism: Lutzomyia longipalpis (Eukaryotes > Animals > Insects > Diptera)
Derived from the reference map by orthology, which does not show that the pathway is active here.
Only part of this genome's gene assignments is listed here.
Class: Organismal Systems > Digestive system

Vitamins are a diverse and chemically unrelated group of organic substances that share a common feature of being essential for normal health and well-being. They catalyze numerous biochemical reactions. Because humans and other mammals cannot synthesize these compounds (except for some synthesis of niacin), they must obtain them from exogenous sources via intestinal absorption. Vitamins are classified based on their solubility in water or fat. Most of the water-soluble vitamins are transported across the small intestinal membrane by carrier-mediated mechanisms, but vitamin B12, cobalamin, is transported by a receptor-mediated mechanism. Intestinal absorption of fat-soluble vitamins requires all of the processes needed for fat absorption. After digestion, these vitamins and the products of pancreatic hydrolysis of triglycerides (TG) are emulsified by bile salts to form mixed micelles which are taken up by intestinal enterocytes and incorporated into chylomicrons (CM). CM are then secreted into the lymphatic system, and finally moves into the plasma.

## Interactions and regulation (reference wiring, genes placed by orthology)
- Key: -> activation, -| inhibition, => induced expression, =| repressed expression, --- binding, -+- dissociation, ..> indirect effect, -/- lost interaction, ... state change.
- 129792351 [CUBN] --- Amnionless
- Cyanocobalamin/Methylcobalamin/Cobamide coenzyme --- 129792351 [CUBN]

## Genes
- 129790115: multidrug resistance-associated protein 1-like [K05665; EC 7.6.2.3]
- 129790116: multidrug resistance-associated protein 1-like [K05665; EC 7.6.2.3]
- 129790117: multidrug resistance-associated protein 1-like [K05665; EC 7.6.2.3]
- MRP (129791153): multidrug resistance-associated protein 1 isoform X1 [K05665; EC 7.6.2.3]
- 129788160: scavenger receptor class B member 1 [K13885]
- 129789518: pancreatic triacylglycerol lipase [K14073; EC 3.1.1.3]
- 129793622: folate transporter 1-like [K14610]
- 129797218: thiamine transporter 1 [K14610]
- 129787419: solute carrier family 23 member 2 [K14611]
- 129796588: proton-coupled folate transporter-like [K14613]
- 129792351: cubilin [K14616]
- 129797109: solute carrier family 52, riboflavin transporter, member 3-A [K14620]
- Amnionless (129797359): protein amnionless [K18259]
